Tropane, piperidine and pyridine alkaloid biosynthesis in Rickettsia slovaca (strain 13-B)
Subsystem of Path2Models BMID000000140482, a genome-scale metabolic model of Rickettsia slovaca (strain 13-B). It holds 2 reactions and 1 gene.
The model assigns no subsystems; reactions are grouped by the KEGG pathway of their KEGG reaction, so a group may be only a fragment of its pathway. Arrows are two-way because the pipeline did not curate directions.

reaction | equation | compartment | EC | gene rule | PMID
MNXR32168_i: L-Phenylalanine:2-oxoglutarate aminotransferase | 2-oxoglutarate + L-phenylalanine <=> keto-phenylpyruvate + L-glutamate | intracellular | 2.6.1.1, 2.6.1.24, 2.6.1.42, 2.6.1.5, 2.6.1.57, 2.6.1.58, 2.6.1.60, 2.6.1.7, 2.6.1.9 | RSL_RS00650 | -
MNXR8072_i: L-phenylalanine:pyruvate aminotransferase | pyruvate + L-phenylalanine <=> keto-phenylpyruvate + L-alanine zwitterion | intracellular | 2.6.1.58 | RSL_RS00650 | -